Organism: Neisseria brasiliensis. Proteins placed by automatic annotation (unreviewed entries).

Member: apolipoprotein N-acyltransferase (EC 2.3.1.269). Genes: lnt (GJU80_03185, A0A7X2KXD5)
  N-terminal S-1,2-diacyl-sn-glyceryl-L-cysteinyl-[lipoprotein] + a glycerophospholipid = N-acyl-S-1,2-diacyl-sn-glyceryl-L-cysteinyl-[lipoprotein] + a 2-acyl-sn-glycero-3-phospholipid + H(+) [RHEA:48228]

Pathway: lipoprotein biosynthesis (N-acyl transfer) (protein modification) in Neisseria brasiliensis.
